MapMan bin: RNA processing > RNA surveillance > exosome complex > associated co-factor activities > SUPERKILLER (SKI) regulation complex
Species: Erigeron canadensis
Database: MapMan bin assignment (PLAZA 5.0)
Identifier: 16.4.1.2.6
Parent bin: RNA processing > RNA surveillance > exosome complex > associated co-factor activities
Child terms with annotated genes: RNA processing > RNA surveillance > exosome complex > associated co-factor activities > SUPERKILLER (SKI) regulation complex > RNA helicase component SKI2 (1); RNA processing > RNA surveillance > exosome complex > associated co-factor activities > SUPERKILLER (SKI) regulation complex > component SKI3 (1); RNA processing > RNA surveillance > exosome complex > associated co-factor activities > SUPERKILLER (SKI) regulation complex > component SKI8/VIP3 (1); RNA processing > RNA surveillance > exosome complex > associated co-factor activities > SUPERKILLER (SKI) regulation complex > associated EXO9 interaction GTPase (SKI7) (1)

RNA processing > RNA surveillance > exosome complex > associated co-factor activities > SUPERKILLER (SKI) regulation complex > RNA helicase component SKI2 (1):
- ECA234G1277

RNA processing > RNA surveillance > exosome complex > associated co-factor activities > SUPERKILLER (SKI) regulation complex > component SKI3 (1):
- ECA232G2674

RNA processing > RNA surveillance > exosome complex > associated co-factor activities > SUPERKILLER (SKI) regulation complex > component SKI8/VIP3 (1):
- ECA240G1097

RNA processing > RNA surveillance > exosome complex > associated co-factor activities > SUPERKILLER (SKI) regulation complex > associated EXO9 interaction GTPase (SKI7) (1):
ECA233G5364
